RNA biosynthesis > transcriptional regulation > transcription factor (S1Fa)
Chenopodium quinoa, MapMan bin assignment (MapMan store resource 546)

Identifier: 15.5.31
Parent bin: RNA biosynthesis > transcriptional regulation

Genes assigned to this bin (1):
- aur62025008-ra
